Pathway: Teichoic acid biosynthesis - Gemmatimonas aurantiaca
KEGG pathway gau00552
Organism: Gemmatimonas aurantiaca (Prokaryotes > Bacteria > Gemmatimonadota > Gemmatimonas)
Genes are placed on KEGG's reference pathway by orthology. The organism may not use every step.
Class: Metabolism > Glycan biosynthesis and metabolism

Reactions:
di-trans,poly-cis-Undecaprenyl diphosphate => di-trans,poly-cis-Undecaprenyl phosphate. di-trans,poly-cis-Undecaprenyl diphosphate + H2O <=> di-trans,poly-cis-Undecaprenyl phosphate + Orthophosphate (R05627, EC 3.6.1.27). Catalysed by undecaprenyl-diphosphatase: uppP (GAU_1533).
